Organism: Ceratophyllum demersum
Source: MapMan bin assignment (PLAZA 5.0)

Phosphatidate phosphatase (6):
CDE08G0746, CDE02G0009, CDE02G1195, CDE02G4392, CDE05G3260, CDE11G0314

Phosphatidate phosphatase (1):
CDE12G0540

Phosphatidate phosphatase (1):
CDE02G2407

Phosphatidate phosphatase (2):
CDE06G2543, CDE11G1071

MapMan bin: Lipid metabolism > glycerolipid biosynthesis > diacylglycerol
Identifier: 5.2.2
Parent bin: Lipid metabolism > glycerolipid biosynthesis
Child terms with annotated genes: Lipid metabolism > glycerolipid biosynthesis > diacylglycerol > phosphatidate phosphatase (LPP-alpha) (6); Lipid metabolism > glycerolipid biosynthesis > diacylglycerol > phosphatidate phosphatase (LPP-beta) (1); Lipid metabolism > glycerolipid biosynthesis > diacylglycerol > phosphatidate phosphatase (LPP-gamma) (1); Lipid metabolism > glycerolipid biosynthesis > diacylglycerol > phosphatidate phosphatase (LPP-epsilon) (2)
